Carbohydrate-active enzymes of one genome, by CAZy family (locus or protein name [GenBank protein]).
Glycoside Hydrolases (GH) in 100 proteins; GlycosylTransferases (GT) in 277 proteins; Polysaccharide Lyases (PL) in 2 proteins; Carbohydrate Esterases (CE) in 3 proteins; Auxiliary Activitys (AA) in 1 proteins; Carbohydrate-Binding Modules (CBM) in 62 proteins

GH1 (6): BORSAIPOL_LOCUS12858 [CAL8294286.1]; BORSAIPOL_LOCUS22838 (fragment) [CAL8341386.1]; BORSAIPOL_LOCUS22839 (fragment) [CAL8341389.1]; BORSAIPOL_LOCUS40523 [CAL8403826.1]; BORSAIPOL_LOCUS31799 [CAL8377989.1]; BORSAIPOL_LOCUS22837 (fragment) [CAL8341383.1]
GH1+GH1 (2): BORSAIPOL_LOCUS6430 [CAL8267000.1]; BORSAIPOL_LOCUS39791 [CAL8401241.1]
GH1+GH1+GH1 (1): BORSAIPOL_LOCUS22835 [CAL8341377.1]
GH2 (1): BORSAIPOL_LOCUS14695 [CAL8302652.1]
GH13 (6): BORSAIPOL_LOCUS20507 [CAL8332196.1]; BORSAIPOL_LOCUS28943 [CAL8369706.1]; BORSAIPOL_LOCUS18332 [CAL8320418.1]; BORSAIPOL_LOCUS31580 [CAL8377561.1]; BORSAIPOL_LOCUS14834 [CAL8303321.1]; BORSAIPOL_LOCUS24034 [CAL8348533.1]
GH13+GH133 (1): BORSAIPOL_LOCUS28760 [CAL8369019.1]
GH18 (4): BORSAIPOL_LOCUS8292 (fragment) [CAL8274276.1]; BORSAIPOL_LOCUS8297 [CAL8274296.1]; BORSAIPOL_LOCUS36967 [CAL8393710.1]; BORSAIPOL_LOCUS8293 (fragment) [CAL8274280.1]
GH18+CBM14 (8): BORSAIPOL_LOCUS8817 [CAL8275712.1]; BORSAIPOL_LOCUS8813 [CAL8275704.1]; BORSAIPOL_LOCUS8291 [CAL8274272.1]; BORSAIPOL_LOCUS32776 [CAL8379651.1]; BORSAIPOL_LOCUS8819 [CAL8275716.1]; BORSAIPOL_LOCUS8296 [CAL8274292.1]; BORSAIPOL_LOCUS8295 [CAL8274288.1]; BORSAIPOL_LOCUS32775 [CAL8379648.1]
GH20 (4): BORSAIPOL_LOCUS35390 [CAL8387668.1]; BORSAIPOL_LOCUS35389 [CAL8387666.1]; BORSAIPOL_LOCUS15431 [CAL8307304.1]; BORSAIPOL_LOCUS12840 [CAL8294195.1]
GH23 (7): BORSAIPOL_LOCUS25026 [CAL8352552.1]; BORSAIPOL_LOCUS25043 (fragment) [CAL8352638.1]; BORSAIPOL_LOCUS33935 [CAL8383216.1]; BORSAIPOL_LOCUS25030 [CAL8352572.1]; BORSAIPOL_LOCUS33934 [CAL8383212.1]; BORSAIPOL_LOCUS25025 [CAL8352547.1]; BORSAIPOL_LOCUS33933 [CAL8383208.1]
GH27 (3): BORSAIPOL_LOCUS5603 [CAL8260351.1]; BORSAIPOL_LOCUS8218 [CAL8272409.1]; BORSAIPOL_LOCUS16824 [CAL8313621.1]
GH29 (2): BORSAIPOL_LOCUS30266 (fragment) [CAL8372520.1]; BORSAIPOL_LOCUS14648 [CAL8302400.1]
GH30 (1): BORSAIPOL_LOCUS4731 [CAL8256213.1]
GH31 (6): BORSAIPOL_LOCUS7019 [CAL8268707.1]; BORSAIPOL_LOCUS10220 [CAL8282566.1]; BORSAIPOL_LOCUS13136 [CAL8295569.1]; BORSAIPOL_LOCUS3402 [CAL8250915.1]; BORSAIPOL_LOCUS33253 [CAL8381036.1]; BORSAIPOL_LOCUS25472 [CAL8354531.1]
GH31+GH31 (1): BORSAIPOL_LOCUS21573 [CAL8335405.1]
GH33 (3): BORSAIPOL_LOCUS20612 [CAL8332756.1]; BORSAIPOL_LOCUS30663 (fragment) [CAL8373699.1]; BORSAIPOL_LOCUS39283 [CAL8399736.1]
GH35 (5): BORSAIPOL_LOCUS25262 [CAL8353649.1]; BORSAIPOL_LOCUS23567 [CAL8343678.1]; BORSAIPOL_LOCUS21405 [CAL8335034.1]; BORSAIPOL_LOCUS21406 [CAL8335035.1]; BORSAIPOL_LOCUS38702 [CAL8398495.1]
GH37 (1): BORSAIPOL_LOCUS20892 [CAL8334130.1]
GH38 (3): BORSAIPOL_LOCUS25092 [CAL8352861.1]; BORSAIPOL_LOCUS12084 (fragment) [CAL8291535.1]; BORSAIPOL_LOCUS12822 [CAL8294103.1]
GH39 (1): BORSAIPOL_LOCUS3139 [CAL8250420.1]
GH47 (8): BORSAIPOL_LOCUS17056 (fragment) [CAL8314640.1]; BORSAIPOL_LOCUS9776 [CAL8279337.1]; BORSAIPOL_LOCUS35156 [CAL8387186.1]; BORSAIPOL_LOCUS2541 (fragment) [CAL8249573.1]; BORSAIPOL_LOCUS19721 [CAL8327474.1]; BORSAIPOL_LOCUS22561 [CAL8340224.1]; BORSAIPOL_LOCUS3037 [CAL8250218.1]; BORSAIPOL_LOCUS33428 [CAL8381599.1]
GH56 (8): BORSAIPOL_LOCUS9607 [CAL8278470.1]; BORSAIPOL_LOCUS12214 [CAL8291797.1]; BORSAIPOL_LOCUS9583 [CAL8278330.1]; BORSAIPOL_LOCUS12211 [CAL8291791.1]; BORSAIPOL_LOCUS33405 [CAL8381529.1]; BORSAIPOL_LOCUS12210 [CAL8291789.1]; BORSAIPOL_LOCUS9296 [CAL8276925.1]; BORSAIPOL_LOCUS33404 [CAL8381526.1]
GH59 (1): BORSAIPOL_LOCUS14223 [CAL8300579.1]
GH63 (1): BORSAIPOL_LOCUS25250 [CAL8353603.1]
GH65 (1): BORSAIPOL_LOCUS12894 [CAL8294464.1]
GH79 (3): BORSAIPOL_LOCUS34781 [CAL8386719.1]; BORSAIPOL_LOCUS26470 (fragment) [CAL8359007.1]; BORSAIPOL_LOCUS26468 (fragment) [CAL8359001.1]
GH84 (3): BORSAIPOL_LOCUS31581 [CAL8377563.1]; BORSAIPOL_LOCUS26492 [CAL8359076.1]; BORSAIPOL_LOCUS26347 [CAL8358605.1]
GH85 (1): BORSAIPOL_LOCUS40508 [CAL8403811.1]
GH89 (1): BORSAIPOL_LOCUS15477 [CAL8307517.1]
GH99 (3): BORSAIPOL_LOCUS30406 [CAL8372936.1]; BORSAIPOL_LOCUS14385 [CAL8301086.1]; BORSAIPOL_LOCUS5308 [CAL8259341.1]
GH116 (1): BORSAIPOL_LOCUS31255 [CAL8376941.1]
GH133 (1): BORSAIPOL_LOCUS18333 [CAL8320423.1]
GT1 (15): BORSAIPOL_LOCUS4351 (fragment) [CAL8254180.1]; BORSAIPOL_LOCUS40926 [CAL8404224.1]; BORSAIPOL_LOCUS40927 [CAL8404225.1]; BORSAIPOL_LOCUS31021 (fragment) [CAL8376480.1]; BORSAIPOL_LOCUS3423 [CAL8250957.1]; BORSAIPOL_LOCUS18881 (fragment) [CAL8322979.1]; BORSAIPOL_LOCUS23617 [CAL8343968.1]; BORSAIPOL_LOCUS18880 (fragment) [CAL8322975.1]; BORSAIPOL_LOCUS10068 [CAL8280744.1]; BORSAIPOL_LOCUS39777 [CAL8401199.1]; BORSAIPOL_LOCUS32946 [CAL8380166.1]; BORSAIPOL_LOCUS15698 [CAL8308702.1]; BORSAIPOL_LOCUS32949 [CAL8380178.1]; BORSAIPOL_LOCUS7432 (fragment) [CAL8269652.1]; BORSAIPOL_LOCUS28668 [CAL8368767.1]
GT2 (9): BORSAIPOL_LOCUS30781 [CAL8374049.1]; BORSAIPOL_LOCUS25522 [CAL8354729.1]; BORSAIPOL_LOCUS5377 [CAL8259573.1]; BORSAIPOL_LOCUS40437 [CAL8403740.1]; BORSAIPOL_LOCUS9848 (fragment) [CAL8279625.1]; BORSAIPOL_LOCUS9853 [CAL8279651.1]; BORSAIPOL_LOCUS5861 [CAL8261387.1]; BORSAIPOL_LOCUS12634 [CAL8293272.1]; BORSAIPOL_LOCUS39781 [CAL8401211.1]
GT3 (2): BORSAIPOL_LOCUS10808 [CAL8285153.1]; BORSAIPOL_LOCUS34613 [CAL8386549.1]
GT4 (6): BORSAIPOL_LOCUS23196 [CAL8342349.1]; BORSAIPOL_LOCUS36179 [CAL8390017.1]; BORSAIPOL_LOCUS23065 [CAL8342076.1]; BORSAIPOL_LOCUS3780 [CAL8251711.1]; BORSAIPOL_LOCUS4859 [CAL8257090.1]; BORSAIPOL_LOCUS23681 [CAL8344349.1]
GT6 (2): BORSAIPOL_LOCUS32982 [CAL8380283.1]; BORSAIPOL_LOCUS33229 [CAL8380963.1]
GT7 (16): BORSAIPOL_LOCUS8036 [CAL8271559.1]; BORSAIPOL_LOCUS6511 [CAL8267267.1]; BORSAIPOL_LOCUS26203 [CAL8357990.1]; BORSAIPOL_LOCUS18423 [CAL8320796.1]; BORSAIPOL_LOCUS28417 (fragment) [CAL8368000.1]; BORSAIPOL_LOCUS28412 (fragment) [CAL8367985.1]; BORSAIPOL_LOCUS5963 [CAL8261843.1]; BORSAIPOL_LOCUS34820 [CAL8386769.1]; BORSAIPOL_LOCUS9151 [CAL8276457.1]; BORSAIPOL_LOCUS37717 [CAL8395657.1]; BORSAIPOL_LOCUS26199 (fragment) [CAL8357966.1]; BORSAIPOL_LOCUS3445 [CAL8251001.1]; BORSAIPOL_LOCUS9234 [CAL8276705.1]; BORSAIPOL_LOCUS26198 (fragment) [CAL8357960.1]; BORSAIPOL_LOCUS39267 [CAL8399687.1]; BORSAIPOL_LOCUS13423 [CAL8296614.1]
GT8 (8): BORSAIPOL_LOCUS36933 (fragment) [CAL8393607.1]; BORSAIPOL_LOCUS32597 [CAL8379403.1]; BORSAIPOL_LOCUS14360 [CAL8300958.1]; BORSAIPOL_LOCUS11906 [CAL8291137.1]; BORSAIPOL_LOCUS19002 [CAL8323646.1]; BORSAIPOL_LOCUS20284 [CAL8329920.1]; BORSAIPOL_LOCUS19971 [CAL8328328.1]; BORSAIPOL_LOCUS8439 [CAL8274818.1]
GT8+GT49 (1): BORSAIPOL_LOCUS41515 [CAL8404801.1]
GT10 (9): BORSAIPOL_LOCUS14384 [CAL8301081.1]; BORSAIPOL_LOCUS34201 [CAL8385724.1]; BORSAIPOL_LOCUS20621 [CAL8332801.1]; BORSAIPOL_LOCUS17379 [CAL8315873.1]; BORSAIPOL_LOCUS27499 [CAL8365935.1]; BORSAIPOL_LOCUS5212 [CAL8259045.1]; BORSAIPOL_LOCUS29391 [CAL8370809.1]; BORSAIPOL_LOCUS35153 [CAL8387180.1]; BORSAIPOL_LOCUS7579 [CAL8270093.1]
GT12 (11): BORSAIPOL_LOCUS2730 [CAL8249761.1]; BORSAIPOL_LOCUS35667 (fragment) [CAL8388340.1]; BORSAIPOL_LOCUS2722 [CAL8249753.1]; BORSAIPOL_LOCUS2725 [CAL8249756.1]; BORSAIPOL_LOCUS8585 [CAL8275254.1]; BORSAIPOL_LOCUS19045 [CAL8323898.1]; BORSAIPOL_LOCUS2731 [CAL8249762.1]; BORSAIPOL_LOCUS10102 (fragment) [CAL8282156.1]; BORSAIPOL_LOCUS10104 (fragment) [CAL8282164.1]; BORSAIPOL_LOCUS33663 [CAL8382341.1]; BORSAIPOL_LOCUS2720 [CAL8249751.1]
GT13 (3): BORSAIPOL_LOCUS5946 [CAL8261774.1]; BORSAIPOL_LOCUS38180 [CAL8396278.1]; BORSAIPOL_LOCUS29858 [CAL8371565.1]
GT14 (11): BORSAIPOL_LOCUS23149 (fragment) [CAL8342241.1]; BORSAIPOL_LOCUS30674 (fragment) [CAL8373732.1]; BORSAIPOL_LOCUS23573 (fragment) [CAL8343708.1]; BORSAIPOL_LOCUS3121 [CAL8250386.1]; BORSAIPOL_LOCUS4135 [CAL8253166.1]; BORSAIPOL_LOCUS30675 [CAL8373735.1]; BORSAIPOL_LOCUS26397 (fragment) [CAL8358790.1]; BORSAIPOL_LOCUS23148 [CAL8342239.1]; BORSAIPOL_LOCUS26398 (fragment) [CAL8358793.1]; BORSAIPOL_LOCUS33104 [CAL8380679.1]; BORSAIPOL_LOCUS12800 [CAL8293994.1]
GT16 (1): BORSAIPOL_LOCUS16677 [CAL8312919.1]
GT17 (1): BORSAIPOL_LOCUS25135 [CAL8353047.1]
GT18 (5): BORSAIPOL_LOCUS35702 (fragment) [CAL8388481.1]; BORSAIPOL_LOCUS25060 (fragment) [CAL8352719.1]; BORSAIPOL_LOCUS11086 (fragment) [CAL8286108.1]; BORSAIPOL_LOCUS11068 (fragment) [CAL8286038.1]; BORSAIPOL_LOCUS25059 (fragment) [CAL8352714.1]
GT21 (1): BORSAIPOL_LOCUS19437 [CAL8326621.1]
GT22 (3): BORSAIPOL_LOCUS38891 [CAL8398869.1]; BORSAIPOL_LOCUS41126 [CAL8404421.1]; BORSAIPOL_LOCUS20141 (fragment) [CAL8329106.1]
GT23 (1): BORSAIPOL_LOCUS17634 [CAL8316949.1]
GT24 (1): BORSAIPOL_LOCUS14530 [CAL8301813.1]
GT25 (3): BORSAIPOL_LOCUS35175 [CAL8387236.1]; BORSAIPOL_LOCUS11226 [CAL8286639.1]; BORSAIPOL_LOCUS11519 [CAL8287827.1]
GT27 (5): BORSAIPOL_LOCUS20914 [CAL8334215.1]; BORSAIPOL_LOCUS12537 (fragment) [CAL8292884.1]; BORSAIPOL_LOCUS12539 (fragment) [CAL8292892.1]; BORSAIPOL_LOCUS3147 (fragment) [CAL8250436.1]; BORSAIPOL_LOCUS19015 (fragment) [CAL8323726.1]
GT27+CBM13 (15): BORSAIPOL_LOCUS19016 (fragment) [CAL8323732.1]; BORSAIPOL_LOCUS9451 [CAL8277655.1]; BORSAIPOL_LOCUS4865 [CAL8257138.1]; BORSAIPOL_LOCUS24544 [CAL8350665.1]; BORSAIPOL_LOCUS30130 (fragment) [CAL8372116.1]; BORSAIPOL_LOCUS23639 [CAL8344101.1]; BORSAIPOL_LOCUS12680 [CAL8293440.1]; BORSAIPOL_LOCUS23586 [CAL8343788.1]; BORSAIPOL_LOCUS30131 (fragment) [CAL8372119.1]; BORSAIPOL_LOCUS14604 [CAL8302183.1]; BORSAIPOL_LOCUS29660 [CAL8371168.1]; BORSAIPOL_LOCUS39852 [CAL8401422.1]; BORSAIPOL_LOCUS29661 [CAL8371170.1]; BORSAIPOL_LOCUS40355 [CAL8403642.1]; BORSAIPOL_LOCUS12679 (fragment) [CAL8293436.1]
GT29 (35): BORSAIPOL_LOCUS32904 [CAL8380030.1]; BORSAIPOL_LOCUS15308 [CAL8306632.1]; BORSAIPOL_LOCUS27643 (fragment) [CAL8366152.1]; BORSAIPOL_LOCUS15096 [CAL8305596.1]; BORSAIPOL_LOCUS4347 [CAL8254156.1]; BORSAIPOL_LOCUS29520 [CAL8370969.1]; BORSAIPOL_LOCUS28163 (fragment) [CAL8367239.1]; BORSAIPOL_LOCUS12498 [CAL8292727.1]; BORSAIPOL_LOCUS40514 (fragment) [CAL8403817.1]; BORSAIPOL_LOCUS15094 [CAL8305586.1]; BORSAIPOL_LOCUS25817 [CAL8356117.1]; BORSAIPOL_LOCUS19415 [CAL8326539.1]; BORSAIPOL_LOCUS26463 [CAL8358986.1]; BORSAIPOL_LOCUS6819 [CAL8267948.1]; BORSAIPOL_LOCUS23279 (fragment) [CAL8342579.1]; BORSAIPOL_LOCUS23277 (fragment) [CAL8342575.1]; BORSAIPOL_LOCUS19480 [CAL8326750.1]; BORSAIPOL_LOCUS35876 (fragment) [CAL8389030.1]; BORSAIPOL_LOCUS4320 [CAL8253993.1]; BORSAIPOL_LOCUS10095 [CAL8282128.1]; BORSAIPOL_LOCUS28162 (fragment) [CAL8367236.1]; BORSAIPOL_LOCUS29497 [CAL8370922.1]; BORSAIPOL_LOCUS11309 [CAL8286965.1]; BORSAIPOL_LOCUS33807 [CAL8382809.1]; BORSAIPOL_LOCUS37752 [CAL8395726.1]; BORSAIPOL_LOCUS19381 [CAL8326438.1]; BORSAIPOL_LOCUS25789 (fragment) [CAL8356030.1]; BORSAIPOL_LOCUS21653 [CAL8335800.1]; BORSAIPOL_LOCUS25816 [CAL8356114.1]; BORSAIPOL_LOCUS40515 (fragment) [CAL8403818.1]; BORSAIPOL_LOCUS26466 (fragment) [CAL8358995.1]; BORSAIPOL_LOCUS39220 [CAL8399532.1]; BORSAIPOL_LOCUS15309 [CAL8306638.1]; BORSAIPOL_LOCUS19413 [CAL8326533.1]; BORSAIPOL_LOCUS40513 [CAL8403816.1]
GT31 (43): BORSAIPOL_LOCUS26062 [CAL8357221.1]; BORSAIPOL_LOCUS19391 [CAL8326468.1]; BORSAIPOL_LOCUS18579 [CAL8321594.1]; BORSAIPOL_LOCUS25790 (fragment) [CAL8356035.1]; BORSAIPOL_LOCUS36883 [CAL8393466.1]; BORSAIPOL_LOCUS26723 (fragment) [CAL8360060.1]; BORSAIPOL_LOCUS25792 (fragment) [CAL8356042.1]; BORSAIPOL_LOCUS25793 (fragment) [CAL8356045.1]; BORSAIPOL_LOCUS6869 [CAL8268120.1]; BORSAIPOL_LOCUS20753 [CAL8333538.1]; BORSAIPOL_LOCUS33666 [CAL8382350.1]; BORSAIPOL_LOCUS25797 [CAL8356057.1]; BORSAIPOL_LOCUS37616 [CAL8395521.1]; BORSAIPOL_LOCUS29789 [CAL8371426.1]; BORSAIPOL_LOCUS32538 [CAL8379234.1]; BORSAIPOL_LOCUS15502 [CAL8307645.1]; BORSAIPOL_LOCUS21079 [CAL8334613.1]; BORSAIPOL_LOCUS25799 [CAL8356063.1]; BORSAIPOL_LOCUS25772 [CAL8355945.1]; BORSAIPOL_LOCUS39803 (fragment) [CAL8401277.1]; BORSAIPOL_LOCUS8969 [CAL8276013.1]; BORSAIPOL_LOCUS6909 [CAL8268281.1]; BORSAIPOL_LOCUS6063 [CAL8262244.1]; BORSAIPOL_LOCUS8584 [CAL8275252.1]; BORSAIPOL_LOCUS39634 [CAL8400788.1]; BORSAIPOL_LOCUS10940 [CAL8285617.1]; BORSAIPOL_LOCUS19495 [CAL8326799.1]; BORSAIPOL_LOCUS25774 (fragment) [CAL8355955.1]; BORSAIPOL_LOCUS27381 [CAL8363034.1]; BORSAIPOL_LOCUS40400 [CAL8403704.1]; BORSAIPOL_LOCUS29138 (fragment) [CAL8370345.1]; BORSAIPOL_LOCUS9623 [CAL8278567.1]; BORSAIPOL_LOCUS7522 [CAL8269925.1]; BORSAIPOL_LOCUS23633 [CAL8344065.1]; BORSAIPOL_LOCUS25094 (fragment) [CAL8352869.1]; BORSAIPOL_LOCUS39635 [CAL8400791.1]; BORSAIPOL_LOCUS24434 [CAL8350182.1]; BORSAIPOL_LOCUS25377 [CAL8354189.1]; BORSAIPOL_LOCUS40732 [CAL8404030.1]; BORSAIPOL_LOCUS36842 [CAL8393344.1]; BORSAIPOL_LOCUS29137 [CAL8370343.1]; BORSAIPOL_LOCUS25795 [CAL8356051.1]; BORSAIPOL_LOCUS12546 [CAL8292920.1]
GT31+GT31 (1): BORSAIPOL_LOCUS25798 [CAL8356060.1]
GT31+GT7 (3): BORSAIPOL_LOCUS23245 [CAL8342492.1]; BORSAIPOL_LOCUS18651 [CAL8321962.1]; BORSAIPOL_LOCUS41339 [CAL8404630.1]
GT33 (1): BORSAIPOL_LOCUS11774 [CAL8289110.1]
GT35 (3): BORSAIPOL_LOCUS31318 [CAL8377065.1]; BORSAIPOL_LOCUS14628 [CAL8302304.1]; BORSAIPOL_LOCUS39317 [CAL8399838.1]
GT39 (2): BORSAIPOL_LOCUS13914 [CAL8300074.1]; BORSAIPOL_LOCUS3896 [CAL8252258.1]
GT41 (1): BORSAIPOL_LOCUS7572 [CAL8270073.1]
GT43 (4): BORSAIPOL_LOCUS21404 [CAL8335033.1]; BORSAIPOL_LOCUS38703 [CAL8398497.1]; BORSAIPOL_LOCUS31526 [CAL8377480.1]; BORSAIPOL_LOCUS27245 (fragment) [CAL8362359.1]
GT47 (1): BORSAIPOL_LOCUS17588 (fragment) [CAL8316762.1]
GT47+GT64 (4): BORSAIPOL_LOCUS17621 [CAL8316896.1]; BORSAIPOL_LOCUS17594 (fragment) [CAL8316785.1]; BORSAIPOL_LOCUS40324 [CAL8403580.1]; BORSAIPOL_LOCUS5767 [CAL8261014.1]
GT49 (2): BORSAIPOL_LOCUS32015 [CAL8378345.1]; BORSAIPOL_LOCUS34361 (fragment) [CAL8386112.1]
GT50 (1): BORSAIPOL_LOCUS18865 [CAL8322906.1]
GT54 (1): BORSAIPOL_LOCUS7388 (fragment) [CAL8269523.1]
GT54+CBM94 (4): BORSAIPOL_LOCUS13259 [CAL8296047.1]; BORSAIPOL_LOCUS12134 [CAL8291636.1]; BORSAIPOL_LOCUS6577 [CAL8267457.1]; BORSAIPOL_LOCUS8523 [CAL8275070.1]
GT57 (2): BORSAIPOL_LOCUS37257 [CAL8394653.1]; BORSAIPOL_LOCUS39722 [CAL8401046.1]
GT58 (1): BORSAIPOL_LOCUS28340 [CAL8367769.1]
GT59 (1): BORSAIPOL_LOCUS20102 [CAL8328899.1]
GT61 (4): BORSAIPOL_LOCUS33173 (fragment) [CAL8380796.1]; BORSAIPOL_LOCUS33142 (fragment) [CAL8380790.1]; BORSAIPOL_LOCUS33141 (fragment) [CAL8380787.1]; BORSAIPOL_LOCUS5672 [CAL8260632.1]
GT64 (2): BORSAIPOL_LOCUS28409 [CAL8367976.1]; BORSAIPOL_LOCUS28406 (fragment) [CAL8367967.1]
GT65 (1): BORSAIPOL_LOCUS8534 [CAL8275105.1]
GT66 (2): BORSAIPOL_LOCUS5779 (fragment) [CAL8261058.1]; BORSAIPOL_LOCUS30398 [CAL8372911.1]
GT68 (1): BORSAIPOL_LOCUS23157 [CAL8342257.1]
GT76 (1): BORSAIPOL_LOCUS2653 [CAL8249684.1]
GT92 (4): BORSAIPOL_LOCUS34567 [CAL8386465.1]; BORSAIPOL_LOCUS20319 [CAL8330122.1]; BORSAIPOL_LOCUS20542 (fragment) [CAL8332401.1]; BORSAIPOL_LOCUS14509 [CAL8301710.1]
GT98 (3): BORSAIPOL_LOCUS5362 [CAL8259530.1]; BORSAIPOL_LOCUS30574 [CAL8373437.1]; BORSAIPOL_LOCUS41277 (fragment) [CAL8404570.1]
GT105 (3): BORSAIPOL_LOCUS12488 [CAL8292687.1]; BORSAIPOL_LOCUS23387 [CAL8342869.1]; BORSAIPOL_LOCUS13272 [CAL8296086.1]
GT109 (1): BORSAIPOL_LOCUS25554 [CAL8354856.1]
GT110 (1): BORSAIPOL_LOCUS12432 (fragment) [CAL8292464.1]
GT117 (2): BORSAIPOL_LOCUS14004 (fragment) [CAL8300249.1]; BORSAIPOL_LOCUS14002 (fragment) [CAL8300245.1]
GTnc (5): BORSAIPOL_LOCUS23607 [CAL8343914.1]; BORSAIPOL_LOCUS33342 [CAL8381309.1]; BORSAIPOL_LOCUS31415 [CAL8377257.1]; BORSAIPOL_LOCUS18202 [CAL8319754.1]; BORSAIPOL_LOCUS9479 [CAL8277803.1]
PLnc (2): BORSAIPOL_LOCUS18608 [CAL8321733.1]; BORSAIPOL_LOCUS16757 [CAL8313309.1]
CE9 (2): BORSAIPOL_LOCUS11792 (fragment) [CAL8289212.1]; BORSAIPOL_LOCUS11788 (fragment) [CAL8289188.1]
CE20 (1): BORSAIPOL_LOCUS21400 [CAL8335029.1]
AA3 (1): BORSAIPOL_LOCUS9511 (fragment) [CAL8277962.1]
CBM14 (1): BORSAIPOL_LOCUS8818 [CAL8275714.1]
CBM20 (2): BORSAIPOL_LOCUS17571 (fragment) [CAL8316694.1]; BORSAIPOL_LOCUS17564 [CAL8316666.1]
CBM21 (11): BORSAIPOL_LOCUS8780 [CAL8275637.1]; BORSAIPOL_LOCUS34068 [CAL8383538.1]; BORSAIPOL_LOCUS9958 [CAL8280228.1]; BORSAIPOL_LOCUS18959 [CAL8323383.1]; BORSAIPOL_LOCUS20290 [CAL8329956.1]; BORSAIPOL_LOCUS40837 [CAL8404135.1]; BORSAIPOL_LOCUS15280 [CAL8306462.1]; BORSAIPOL_LOCUS3735 [CAL8251610.1]; BORSAIPOL_LOCUS19812 [CAL8327809.1]; BORSAIPOL_LOCUS13211 [CAL8295869.1]; BORSAIPOL_LOCUS19792 [CAL8327726.1]
CBM47 (13): BORSAIPOL_LOCUS36082 [CAL8389670.1]; BORSAIPOL_LOCUS36088 [CAL8389694.1]; BORSAIPOL_LOCUS19244 [CAL8324837.1]; BORSAIPOL_LOCUS36102 (fragment) [CAL8389749.1]; BORSAIPOL_LOCUS39842 [CAL8401391.1]; BORSAIPOL_LOCUS38462 [CAL8397877.1]; BORSAIPOL_LOCUS36092 [CAL8389709.1]; BORSAIPOL_LOCUS35896 [CAL8389089.1]; BORSAIPOL_LOCUS16344 [CAL8310500.1]; BORSAIPOL_LOCUS36284 [CAL8390322.1]; BORSAIPOL_LOCUS13673 [CAL8299164.1]; BORSAIPOL_LOCUS12967 [CAL8294829.1]; BORSAIPOL_LOCUS36275 [CAL8390294.1]
CBM48 (3): BORSAIPOL_LOCUS19797 [CAL8327746.1]; BORSAIPOL_LOCUS28317 [CAL8367698.1]; BORSAIPOL_LOCUS3843 [CAL8251976.1]
CBM48+GH13 (1): BORSAIPOL_LOCUS20830 (fragment) [CAL8333912.1]
CBM50 (2): BORSAIPOL_LOCUS5342 [CAL8259451.1]; BORSAIPOL_LOCUS40712 [CAL8404010.1]
CBM57 (1): BORSAIPOL_LOCUS3833 [CAL8251918.1]
CBMnc (1): BORSAIPOL_LOCUS16895 [CAL8313951.1]

The entry described above is Boreogadus saida.